Propanoate degradation in Senegalimassilia anaerobia

Class: Organic acid metabolism. Proteins placed by automatic annotation (unreviewed entries).

Member: 3-isopropylmalate dehydratase (EC 4.2.1.33). Genes: leuC (C1880_04635, A0A369L931)
  (2R,3S)-3-isopropylmalate = (2S)-2-isopropylmalate [RHEA:32287]
